MapMan bin: Protein homeostasis > ubiquitin-proteasome system > ubiquitin-fold protein conjugation > ubiquitin conjugation (ubiquitylation) > ubiquitin-ligase E3 activities > RING-domain E3 ligase activities > E3 ubiquitin ligase (FLY)
Species: Oryza sativa Japonica Group
Database: MapMan bin assignment (MapMan store resource 541)
Identifier: 19.2.2.1.4.3.8
Parent bin: Protein homeostasis > ubiquitin-proteasome system > ubiquitin-fold protein conjugation > ubiquitin conjugation (ubiquitylation) > ubiquitin-ligase E3 activities > RING-domain E3 ligase activities

Genes assigned to this bin (1):
- LOC4343316 (transmembrane E3 ubiquitin-protein ligase FLY2)
